MapMan bin: Protein homeostasis > ubiquitin-proteasome system > ubiquitin-fold protein conjugation > RUB/NEDD8 conjugation (neddylation) > RUB activating E1 heterodimer > large component ECR1
Species: Gossypium hirsutum
Database: MapMan bin assignment (PLAZA 5.0)
Identifier: 19.2.2.3.2.1
Parent bin: Protein homeostasis > ubiquitin-proteasome system > ubiquitin-fold protein conjugation > RUB/NEDD8 conjugation (neddylation) > RUB activating E1 heterodimer

Genes assigned to this bin (2):
- Gohir.A09G213680
- Gohir.D09G216000
